EMBL GEMs Rhodococcus pyridinivorans SB3094: Cofactor and Prosthetic Group Biosynthesis
Organism: Rhodococcus pyridinivorans SB3094
129 reactions and 125 genes.
The model file names no subsystems; reactions are grouped by the subsystem or pathway that their identifiers have in BiGG, VMH, KEGG or MetaCyc, so a group may be only a fragment of its pathway.

reaction | equation | compartment | EC | gene rule | PMID
4-amino-4-deoxychorismate synthase | Chorismate + L-Glutamine => 4-amino-4-deoxychorismate + L-Glutamate | cytosol | 2.6.1.85 | Y013_RS16165 and Y013_RS20745 | -
4-aminobenzoate synthase | 4-amino-4-deoxychorismate => 4-Aminobenzoate + H+ + Pyruvate | cytosol | 4.1.3.38 | Y013_RS02260 or Y013_RS19335 | -
Dihydropteroate synthase | 4-Aminobenzoate + 6-hydroxymethyl-dihydropterin pyrophosphate => Dihydropteroate + Diphosphate | cytosol | 2.5.1.15 | folP or WP_024102840.1 | -
Dihydrofolate synthase | ATP + Dihydropteroate + L-Glutamate => ADP + 7,8-Dihydrofolate + H+ + Phosphate | cytosol | 6.3.2.17 | WP_080678571.1 | -
Dihydrofolate reductase | 7,8-Dihydrofolate + H+ + NADPH <=> NADP+ + 5,6,7,8-Tetrahydrofolate | cytosol | 1.5.1.3 | Y013_RS20435 | -
1-deoxy-D-xylulose 5-phosphate synthase | Glyceraldehyde 3-phosphate + H+ + Pyruvate => CO2 + 1-deoxy-D-xylulose 5-phosphate | cytosol | 2.2.1.7 | dxs | -
1-deoxy-D-xylulose reductoisomerase | 1-deoxy-D-xylulose 5-phosphate + H+ + NADPH => 2-C-methyl-D-erythritol 4-phosphate + NADP+ | cytosol | 1.1.1.267 | dxr | -
2-C-methyl-D-erythritol 4-phosphate cytidylyltransferase | 2-C-methyl-D-erythritol 4-phosphate + CTP + H+ => 4-(cytidine 5'-diphospho)-2-C-methyl-D-erythritol + Diphosphate | cytosol | 2.7.7.60 | ispD | -
4-(cytidine 5'-diphospho)-2-C-methyl-D-erythritol kinase | 4-(cytidine 5'-diphospho)-2-C-methyl-D-erythritol + ATP => 2-phospho-4-(cytidine 5'-diphospho)-2-C-methyl-D-erythritol + ADP + H+ | cytosol | 2.7.1.148 | Y013_RS20810 | -
2-C-methyl-D-erythritol 2,4-cyclodiphosphate synthase | 2-phospho-4-(cytidine 5'-diphospho)-2-C-methyl-D-erythritol => 2-C-methyl-D-erythritol 2,4-cyclodiphosphate + CMP | cytosol | 4.6.1.12 | ispF | -
2C-methyl-D-erythritol 2,4 cyclodiphosphate dehydratase | 2-C-methyl-D-erythritol 2,4-cyclodiphosphate + NADH => 1-hydroxy-2-methyl-2-(E)-butenyl 4-diphosphate + H2O + NAD+ | cytosol | - | ispG or Y013_RS12900 | -
1-hydroxy-2-methyl-2-(E)-butenyl 4-diphosphate reductase (dmpp) | H+ + 1-hydroxy-2-methyl-2-(E)-butenyl 4-diphosphate + NADH => Dimethylallyl diphosphate + H2O + NAD+ | cytosol | 1.17.1.2 | Y013_RS21260 or rpsA | -
Dimethylallyltranstransferase | Dimethylallyl diphosphate + Isopentenyl diphosphate => Geranyl diphosphate + Diphosphate | cytosol | 2.5.1.1 | Y013_RS05660 | -
Geranyltranstransferase | Geranyl diphosphate + Isopentenyl diphosphate => Farnesyl diphosphate + Diphosphate | cytosol | 2.5.1.10 | Y013_RS21185 or Y013_RS05660 or Y013_RS16530 | -
Octaprenyl pyrophosphate synthase | Farnesyl diphosphate + 5 Isopentenyl diphosphate => All-trans-Octaprenyl diphosphate + 5 Diphosphate | cytosol | 2.5.1.90 | Y013_RS08890 | -
1,4-dihydroxy-2-naphthoate octaprenyltransferase | 1,4-Dihydroxy-2-naphthoate + All-trans-Octaprenyl diphosphate => 2-Demethylmenaquinone 8 + CO2 + H+ + Diphosphate | cytosol | - | Y013_RS08985 | -
S-adenosylmethione:2-demethylmenaquinone methyltransferase | 2-Demethylmenaquinone 8 + S-Adenosyl-L-methionine => S-Adenosyl-L-homocysteine + H+ + Menaquinone 8 | cytosol | - | Y013_RS06710 or rraA | -
Isopentenyl-diphosphate D-isomerase | Isopentenyl diphosphate <=> Dimethylallyl diphosphate | cytosol | 5.3.3.2 | idi | -
1-hydroxy-2-methyl-2-(E)-butenyl 4-diphosphate reductase (ipdp) | H+ + 1-hydroxy-2-methyl-2-(E)-butenyl 4-diphosphate + NADH => H2O + Isopentenyl diphosphate + NAD+ | cytosol | 1.17.1.2 | Y013_RS21260 or rpsA | -
Pyridoxine 5'-phosphate synthase | 1-deoxy-D-xylulose 5-phosphate + NAD+ + O-Phospho-4-hydroxy-L-threonine => CO2 + H+ + 2 H2O + NADH + Pyridoxine 5'-phosphate + Phosphate | cytosol | - | - | -
Pyridoxine 5'-phosphate oxidase | O2 + Pyridoxine 5'-phosphate => Hydrogen peroxide + Pyridoxal 5'-phosphate | cytosol | 1.4.3.5 | Y013_RS20855 or WP_019289919.1 | -
Alanine transaminase | L-Alanine + Pyridoxal 5'-phosphate => Pyridoxamine 5'-phosphate + Pyruvate | cytosol | - | - | -
Hypothetical enyme | H2O + Pyridoxamine 5'-phosphate => Phosphate + Pyridoxamine | cytosol | 3.1.3.74 | Y013_RS03625 | -
Pyridoxamine 5'-phosphate oxidase | H2O + O2 + Pyridoxamine 5'-phosphate => Hydrogen peroxide + Ammonium + Pyridoxal 5'-phosphate | cytosol | 1.4.3.5 | Y013_RS20855 or WP_019289919.1 | -
Pyridoxal 5-phosphate phosphatase | H2O + Pyridoxal 5'-phosphate => Phosphate + Pyridoxal | cytosol | 3.1.3.74 | Y013_RS03625 | -
Pyridoxal kinase | ATP + Pyridoxal => ADP + H+ + Pyridoxal 5'-phosphate | cytosol | 2.7.1.35 | - | -
Pyridoxine 5-phosphate phosphatase | H2O + Pyridoxine 5'-phosphate => Phosphate + Pyridoxine | cytosol | 3.1.3.74 | Y013_RS03625 | -
Thiazole phosphate synthesis | ATP + L-Cysteine + 1-deoxy-D-xylulose 5-phosphate + L-Tyrosine => 4-Methyl-5-(2-phosphoethyl)-thiazole + L-Alanine + AMP + CO2 + H+ + H2O + Diphosphate + 4-Hydroxy-benzyl alcohol | cytosol | - | thiG or WP_080678487.1 | -
Thiamine-phosphate diphosphorylase | 2-Methyl-4-amino-5-hydroxymethylpyrimidine diphosphate + 4-Methyl-5-(2-phosphoethyl)-thiazole + H+ => Diphosphate + Thiamin monophosphate | cytosol | 2.5.1.3 | thiE | -
Thiamine-phosphate kinase | ATP + Thiamin monophosphate => ADP + Thiamine diphosphate | cytosol | 2.7.4.16 | Y013_RS00855 | -
2-oxoglutarate decarboxylase | 2-Oxoglutarate + H+ + Thiamine diphosphate => CO2 + Succinate semialdehyde-thiamin diphosphate anion | cytosol | 4.1.1.71 | menD | -
2-succinyl-6-hydroxy-2,4-cyclohexadiene 1-carboxylate synthase | Isochorismate + Succinate semialdehyde-thiamin diphosphate anion => 2-Succinyl-6-hydroxy-2,4-cyclohexadiene-1-carboxylate + Pyruvate + Thiamine diphosphate | cytosol | - | menD | -
O-succinylbenzoate-CoA synthase | 2-Succinyl-6-hydroxy-2,4-cyclohexadiene-1-carboxylate => H2O + O-Succinylbenzoate | cytosol | 4.2.1.113 | Y013_RS08935 | -
O-succinylbenzoate-CoA ligase | ATP + CoA + O-Succinylbenzoate => AMP + Diphosphate + O-Succinylbenzoyl-CoA | cytosol | 6.2.1.26 | Y013_RS21815 or WP_024101705.1 | -
Naphthoate synthase | O-Succinylbenzoyl-CoA => CoA + 1,4-Dihydroxy-2-naphthoate | cytosol | 4.1.3.36 | Y013_RS18530 or Y013_RS08945 | -
Gamma-glutamylcysteine synthetase | ATP + L-Cysteine + L-Glutamate => ADP + Gamma-L-Glutamyl-L-cysteine + H+ + Phosphate | cytosol | 6.3.2.2 | WP_080678544.1 | -
Glutathione synthetase | ATP + Gamma-L-Glutamyl-L-cysteine + Glycine => ADP + Reduced glutathione + H+ + Phosphate | cytosol | 6.3.2.3 | - | -
Formaldehyde glutathione ligase (spontaneous) | Formaldehyde + Reduced glutathione <=> Hydroxymethylglutathione | cytosol | 4.4.1.22 | none (spontaneous) | -
Formaldehyde dehydrogenase | Hydroxymethylglutathione + NAD+ <=> S-Formylglutathione + H+ + NADH | cytosol | 1.1.1, 1.1.1.284 | Y013_RS24560 or Y013_RS06050 or Y013_RS12805 | -
S-Formylglutathione hydralase | S-Formylglutathione + H2O => Formate + Reduced glutathione + H+ | cytosol | 3.1.2.12 | Y013_RS16910 or Y013_RS17200 | -
Glutathione oxidoreductase | Oxidized glutathione + H+ + NADPH <=> 2 Reduced glutathione + NADP+ | cytosol | 1.8.1.7 | mtr | -
Glutamyl-tRNA synthetase | ATP + L-Glutamate + TRNA (Glu) => AMP + L-Glutamyl-tRNA(Glu) + Diphosphate | cytosol | 6.1.1.24 | gluQRS | -
Glutamyl-tRNA reductase | L-Glutamyl-tRNA(Glu) + H+ + NADPH => L-Glutamate 1-semialdehyde + NADP+ + TRNA (Glu) | cytosol | 1.2.1.70 | Y013_RS09100 | -
Glutamate-1-semialdehyde aminotransferase | L-Glutamate 1-semialdehyde <=> 5-Amino-4-oxopentanoate | cytosol | 5.4.3.8 | hemL | -
Porphobilinogen synthase | 2 5-Amino-4-oxopentanoate => H+ + 2 H2O + Porphobilinogen | cytosol | 4.2.1.24 | hemB | -
Hydroxymethylbilane synthase | H2O + 4 Porphobilinogen => Hydroxymethylbilane + 4 Ammonium | cytosol | 4.3.1.8 | hemC | -
Uroporphyrinogen-III synthase | Hydroxymethylbilane => H2O + Uroporphyrinogen III | cytosol | 4.2.1.75 | Y013_RS07195 or Y013_RS09090 | -
Uroporphyrinogen methyltransferase | 2 S-Adenosyl-L-methionine + Uroporphyrinogen III => 2 S-Adenosyl-L-homocysteine + Dihydrosirohydrochlorin + H+ | cytosol | 2.1.1.107 | Y013_RS07195 or cobA | -
Sirohydrochlorin dehydrogenase (NAD) | Dihydrosirohydrochlorin + NAD+ => H+ + NADH + Sirohydrochlorin | cytosol | 1.3.1.76 | cobA | -
Sirohydrochlorin ferrochelatase | Fe2+ + Sirohydrochlorin => 3 H+ + Siroheme | cytosol | 4.99.1.4 | cobA | -
SHCHD3 | Dihydrosirohydrochlorin + NAD+ => H+ + NADH + Sirohydrochlorin 2 | cytosol | - | cobA | -
Uroporphyrinogen decarboxylase (uroporphyrinogen III) | 4 H+ + Uroporphyrinogen III => 4 CO2 + Coproporphyrinogen III | cytosol | 4.1.1.37 | hemE | -
Coproporphyrinogen oxidase (O2 required) | Coproporphyrinogen III + 2 H+ + O2 => 2 CO2 + 2 H2O + Protoporphyrinogen IX | cytosol | 1.3.3.3 | WP_024101357.1 | -
Protoporphyrinogen oxidase (aerobic) | 1.5 O2 + Protoporphyrinogen IX => 3 H2O + Protoporphyrin | cytosol | 1.3.3.4 | Y013_RS01925 or Y013_RS19610 or prmC | -
Ferrochelatase | Fe2+ + Protoporphyrin => 2 H+ + Protoheme | cytosol | 4.99.1.1 | Y013_RS02720 | -
Protoporphyrinogen oxidase (anaerobic) | 3 Fumarate + Protoporphyrinogen IX => Protoporphyrin + 3 Succinate | cytosol | 1.3.3.4 | Y013_RS19610 | -
O-Phospho-4-hydroxy-L-threonine:2-oxoglutarate aminotransferase | L-Glutamate + 2-Oxo-3-hydroxy-4-phosphobutanoate <=> 2-Oxoglutarate + O-Phospho-4-hydroxy-L-threonine | cytosol | 2.6.1.52 | serC | -
4-Hydroxy-L-threonine synthase | H2O + O-Phospho-4-hydroxy-L-threonine => 4-Hydroxy-L-threonine + Phosphate | cytosol | 4.2.3.1 | thrC | -
4-Hydroxy-L-threonine kinase | 4-Hydroxy-L-threonine + ATP => ADP + H+ + O-Phospho-4-hydroxy-L-threonine | cytosol | 2.7.1 | - | -
S-adenosylmethione:2-demthylmenaquinole methyltransferase (menaquinone 8) | 2-Demethylmenaquinol 8 + S-Adenosyl-L-methionine => S-Adenosyl-L-homocysteine + H+ + Menaquinol 8 | cytosol | 2.1.1.163 | Y013_RS06670 or Y013_RS06710 | -
4-amino-2-methyl-5-phosphomethylpyrimidine synthetase | 5-amino-1-(5-phospho-D-ribosyl)imidazole + H2O => 4-Amino-2-methyl-5-phosphomethylpyrimidine + 2 Formate + 4 H+ | cytosol | - | thiC | -
Phosphomethylpyrimidine kinase | 4-Amino-2-methyl-5-phosphomethylpyrimidine + ATP => 2-Methyl-4-amino-5-hydroxymethylpyrimidine diphosphate + ADP | cytosol | 2.7.4.7 | thiD or thiD | -
4-amino-2-methyl-5-phosphomethylpyrimidine synthetase | 5-amino-1-(5-phospho-D-ribosyl)imidazole + H2O + NAD+ => 4-Amino-2-methyl-5-phosphomethylpyrimidine + 2 Formate + 3 H+ + NADH | cytosol | - | thiC | -
Aspartate 1-decarboxylase | L-Aspartate + H+ => Beta-Alanine + CO2 | cytosol | 4.1.1.15 | panD | -
Pantothenate synthase | Beta-Alanine + ATP + (R)-Pantoate => AMP + H+ + (R)-Pantothenate + Diphosphate | cytosol | 6.3.2.1 | panC | -
Pantothenate kinase | ATP + (R)-Pantothenate => D-4'-Phosphopantothenate + ADP + H+ | cytosol | 2.7.1.33 | coaA or Y013_RS18145 | -
Phosphopantothenate-cysteine ligase | D-4'-Phosphopantothenate + CTP + L-Cysteine => N-((R)-4-Phosphopantothenoyl)-L-cysteine + CMP + H+ + Diphosphate | cytosol | 6.3.2.5 | coaBC | -
Phosphopantothenoylcysteine decarboxylase | N-((R)-4-Phosphopantothenoyl)-L-cysteine + H+ => CO2 + Pantetheine 4'-phosphate | cytosol | 4.1.1.36 | coaBC | -
Pantetheine-phosphate adenylyltransferase | ATP + H+ + Pantetheine 4'-phosphate => Dephospho-CoA + Diphosphate | cytosol | 2.7.7.3 | coaD | -
Dephospho-CoA kinase | ATP + Dephospho-CoA => ADP + CoA + H+ | cytosol | 2.7.1.24 | WP_041803383.1 | -
L-aspartate oxidase | L-Aspartate + Fumarate => H+ + Iminoaspartate + Succinate | cytosol | 1.5.99 | Y013_RS05280 | -
Quinolinate synthase | Dihydroxyacetone phosphate + Iminoaspartate => 2 H2O + Phosphate + Quinolinate | cytosol | 2.5.1.72 | nadA | -
Nicotinate-nucleotide diphosphorylase (carboxylating) | 2 H+ + 5-Phospho-alpha-D-ribose 1-diphosphate + Quinolinate => CO2 + Nicotinate D-ribonucleotide + Diphosphate | cytosol | 2.4.2.19 | nadC | -
Biotin synthase (ala-L producing) | L-Cysteine + Dethiobiotin => L-Alanine + Biotin + 2 H+ | cytosol | - | bioB | -
Biotin synthase | Dethiobiotin + 2 Sulfur <=> Biotin + Hydrogen sulfide | cytosol | 2.8.1.6 | bioB | -
Cobinamide adenyltransferase | ATP + Cobinamide + H+ <=> Adenosyl cobinamide + Inorganic triphosphate | cytosol | 2.5.1.17 | cobO | -
Cob(I)alamin adenosyltransferase | ATP + Cob(I)alamin + H+ <=> Adenosylcobalamin + Inorganic triphosphate | cytosol | 2.5.1.17 | cobO | -
Cobinamide adenyltransferase | ATP + Cobinamide + H2O => Adenosyl cobinamide + Phosphate + Diphosphate | cytosol | - | - | -
Cob(I)alamin adenosyltransferase | ATP + Cob(I)alamin + H2O => Adenosylcobalamin + Phosphate + Diphosphate | cytosol | 2.5.1.17 | - | -
Cyclic pyranopterin monophosphate synthase | GTP + H2O => Cyclic pyranopterin monophosphate + Diphosphate | cytosol | 4.1.99.18 | (mftC and moaCB) or (moaA and moaCB) | -
Molybdopterin synthase | Cyclic pyranopterin monophosphate + Cu2+ + 2 MoaD Protein with thiocarboxylate => 5 H+ + 2 MoaD Protein with carboxylate + Molybdopterin | cytosol | - | - | -
Molybdopterin synthase sulfurylase | ATP + H+ + MoaD Protein with carboxylate => MoaD Protein with bound AMP + Diphosphate | cytosol | - | Y013_RS21025 | -
MoaD sulfuration (nadh, assumed) | IscS with bound sulfur + MoaD Protein with bound AMP + NADH => AMP + IscS sulfur acceptor protein + MoaD Protein with thiocarboxylate + NAD+ | cytosol | - | - | -
ISC Cysteine desulfuration | L-Cysteine + IscS sulfur acceptor protein => L-Alanine + IscS with bound sulfur | cytosol | - | Y013_RS06645 | -
Molybdopterin adenylyltransferase | ATP + H+ + Molybdopterin => Adenylated molybdopterin + Diphosphate | cytosol | 2.7.7.75 | WP_063714176.1 | -
Molybdenum cofactor synthase | 2 H+ + Molybdate + Adenylated molybdopterin => AMP + Cu2+ + H2O + Molybdenum cofactor | cytosol | - | Y013_RS07185 or Y013_RS06875 | -
Molybdopterin cytidine dinucleotide synthase | CTP + H+ + Molybdenum cofactor => Molybdopterin cytosine dinucleotide + Diphosphate | cytosol | - | Y013_RS18795 | -
3,4-Dihydroxy-2-butanone-4-phosphate synthase | D-Ribulose 5-phosphate => 3,4-dihydroxy-2-butanone 4-phosphate + Formate + H+ | cytosol | 4.1.99.12 | - | -
Riboflavin synthase | 4-(1-D-Ribitylamino)-5-aminouracil + 3,4-dihydroxy-2-butanone 4-phosphate => 6,7-Dimethyl-8-(1-D-ribityl)lumazine + 2 H2O + Phosphate | cytosol | 2.5.1.78 | Y013_RS03865 or (ribH and Y013_RS02465) | -
Riboflavin synthase | 2 6,7-Dimethyl-8-(1-D-ribityl)lumazine => 4-(1-D-Ribitylamino)-5-aminouracil + Riboflavin | cytosol | 2.5.1.9 | Y013_RS03865 or (ribH and Y013_RS02465) | -
Riboflavin kinase | ATP + Riboflavin => ADP + FMN + H+ | cytosol | 2.7.1.26 | Y013_RS01325 or WP_080678456.1 | -
FMN adenylyltransferase | ATP + FMN + H+ => FAD + Diphosphate | cytosol | 2.7.7.2 | Y013_RS01325 | -
FMN reductase | FMN + H+ + NADH => Reduced FMN + NAD+ | cytosol | 1.5.1.42 | Y013_RS08165 or Y013_RS03080 or Y013_RS04830 or Y013_RS10395 | -
FMN reductase | FMN + H+ + NADPH => Reduced FMN + NADP+ | cytosol | 1.5.1.39 | Y013_RS08165 or Y013_RS04830 or Y013_RS10395 | -
Erythrose 4-phosphate dehydrogenase | D-Erythrose 4-phosphate + H2O + NAD+ <=> 4-Phospho-D-erythronate + 2 H+ + NADH | cytosol | 1.2.1.72 | - | -
Erythronate 4-phosphate (4per) dehydrogenase | 4-Phospho-D-erythronate + NAD+ <=> H+ + NADH + 2-Oxo-3-hydroxy-4-phosphobutanoate | cytosol | 1.1.1.290 | Y013_RS21680 | -
FAD reductase | FAD + H+ + NADH => FADH2 + NAD+ | cytosol | 1.5.1.45 | Y013_RS10395 or hsaB | -
Fe(III) reduction | FADH2 + 2 Fe3+ => FAD + 2 Fe2+ + 2 H+ | cytosol | - | Y013_RS10395 | -
GDP diphosphokinase | ATP + GDP => AMP + H+ + Guanosine 3',5'-bis(diphosphate) | cytosol | 2.7.6.5 | Y013_RS23915 | -
Guanosine-3',5'-bis(diphosphate) 3'-diphosphatase | H2O + Guanosine 3',5'-bis(diphosphate) => GDP + Diphosphate | cytosol | 3.1.7.2 | Y013_RS23915 or WP_041803563.1 | -
GTP cyclohydrolase I | GTP + H2O => 2-Amino-4-hydroxy-6-(erythro-1,2,3-trihydroxypropyl)dihydropteridine triphosphate + Formate + H+ | cytosol | 3.5.4.16 | folE | -
Dihydroneopterin triphosphate pyrophosphatase | 2-Amino-4-hydroxy-6-(erythro-1,2,3-trihydroxypropyl)dihydropteridine triphosphate + H2O => Dihydroneopterin monophosphate + H+ + Diphosphate | cytosol | 3.6.1.67 | Y013_RS16240 or Y013_RS02040 or Y013_RS02195 | -
Dihydroneopterin monophosphate dephosphorylase | Dihydroneopterin monophosphate + H2O => Dihydroneopterin + Phosphate | cytosol | 3.6.1.- | WP_006552430.1 or Y013_RS16240 or Y013_RS02195 | -
Dihydroneopterin aldolase reversible | Dihydroneopterin <=> 6-hydroxymethyl dihydropterin + Glycolaldehyde | cytosol | 4.1.2.25 | folB | -
6-hydroxymethyl-dihydropterin pyrophosphokinase | 6-hydroxymethyl dihydropterin + ATP => 6-hydroxymethyl-dihydropterin pyrophosphate + AMP + H+ | cytosol | 2.7.6.3 | - | -
GTP cyclohydrolase II (25drapp) | GTP + 3 H2O => 2,5-Diamino-6-(ribosylamino)-4-(3H)-pyrimidinone 5'-phosphate + Formate + 2 H+ + Diphosphate | cytosol | 3.5.4.25 | - | -
Diaminohydroxyphosphoribosylaminopryrimidine deaminase (25drapp) | 2,5-Diamino-6-(ribosylamino)-4-(3H)-pyrimidinone 5'-phosphate + H+ + H2O => 5-Amino-6-(5'-phosphoribosylamino)uracil + Ammonium | cytosol | 3.5.4.26 | ribD | -
5-amino-6-(5-phosphoribosylamino)uracil reductase | 5-Amino-6-(5'-phosphoribosylamino)uracil + H+ + NADPH => 5-Amino-6-(5'-phosphoribitylamino)uracil + NADP+ | cytosol | 1.1.1.193 | WP_006551642.1 | -
Pyrimidine phosphatase | 5-Amino-6-(5'-phosphoribitylamino)uracil + H2O => 4-(1-D-Ribitylamino)-5-aminouracil + Phosphate | cytosol | 3.1.3.- | - | -
GTP diphosphokinase | ATP + GTP => AMP + Guanosine 3'-diphosphate 5'-triphosphate + H+ | cytosol | 2.7.6.5 | Y013_RS23915 or Y013_RS02115 or Y013_RS11905 | -
Guanosine 3'-diphosphate 5'-triphosphate 3'-diphosphatase | Guanosine 3'-diphosphate 5'-triphosphate + H2O => GTP + Diphosphate | cytosol | 3.1.7.2 | Y013_RS23915 or WP_041803563.1 | -
Hydroxymethylpyrimidine kinase (ATP) | 4-Amino-5-hydroxymethyl-2-methylpyrimidine + ATP => 4-Amino-2-methyl-5-phosphomethylpyrimidine + ADP + H+ | cytosol | 2.7.1.49 | thiD or thiD | -
Isochorismate synthase | Chorismate <=> Isochorismate | cytosol | 5.4.4.2 | WP_080678537.1 | -
Isochorismatase | H2O + Isochorismate => 2,3-Dihydro-2,3-dihydroxybenzoate + Pyruvate | cytosol | 3.3.2.1 | Y013_RS21205 | -
2,3-dihydro-2,3-dihydroxybenzoate dehydrogenase | 2,3-Dihydro-2,3-dihydroxybenzoate + NAD+ <=> 2,3-Dihydroxybenzoate + H+ + NADH | cytosol | 1.3.1.28 | Y013_RS15800 or Y013_RS19155 | -
2,3-dihydroxybenzoate adenylate synthase | 2,3-Dihydroxybenzoate + ATP + H+ => (2,3-Dihydroxybenzoyl)adenylate + Diphosphate | cytosol | 2.7.7.58 | Y013_RS19150 | -
Enterochelin synthase | 3 (2,3-Dihydroxybenzoyl)adenylate + 3 L-seryl-AMP => 6 AMP + Enterochelin + 9 H+ | cytosol | - | WP_080678445.1 | -
Enterochelin synthase | 3 (2,3-Dihydroxybenzoyl)adenylate + 3 L-seryl-AMP => 6 AMP + Enterochelin + 6 H+ | cytosol | - | WP_080678445.1 | -
3-methyl-2-oxobutanoate hydroxymethyltransferase | 3-Methyl-2-oxobutanoate + H2O + 5,10-Methylenetetrahydrofolate => 2-Dehydropantoate + 5,6,7,8-Tetrahydrofolate | cytosol | 2.1.2.11 | panB | -
2-dehydropantoate 2-reductase | 2-Dehydropantoate + H+ + NADPH => NADP+ + (R)-Pantoate | cytosol | 1.1.1.169 | - | -
NAD diphosphatase | H2O + NAD+ => AMP + 2 H+ + NMN | cytosol | 3.6.1.9 | nudC or ligA or nudC | -
Nicotinamide-nucleotide adenylyltransferase | ATP + H+ + NMN => NAD+ + Diphosphate | cytosol | 2.7.7.18 | WP_006550892.1 | -
NAD kinase | ATP + NAD+ => ADP + H+ + NADP+ | cytosol | 2.7.1.23 | Y013_RS04505 | -
NAD nucleosidase | H2O + NAD+ => ADPribose + H+ + Nicotinamide | cytosol | 3.5.1.- | - | -
Nicotinamidase | H2O + Nicotinamide => Nicotinate + Ammonium | cytosol | 3.5.1.19 | Y013_RS00115 | -
Nicotinic acid mononucleotide pyrophosphorylase | ATP + H2O + Nicotinate + 5-Phospho-alpha-D-ribose 1-diphosphate => ADP + Nicotinate D-ribonucleotide + Phosphate + Diphosphate | cytosol | 6.3.4.21 | Y013_RS00120 | -
NAD synthase (nh3) | ATP + Deamino-NAD+ + Ammonium => AMP + H+ + NAD+ + Diphosphate | cytosol | 6.3.1.5 | nadE | -
Ribosylnicotinamide kinase | ATP + N Ribosylnicotinamide C11H15N2O5 => ADP + H+ + NMN | cytosol | 2.7.1.22 | WP_024100381.1 | -
(L-seryl)adenylate synthase | ATP + H+ + L-Serine <=> Diphosphate + L-seryl-AMP | cytosol | - | Y013_RS08410 or Y013_RS18035 | -

Genes: thrC, Y013_RS02260, Y013_RS19335, Y013_RS16165, Y013_RS20745, Y013_RS06670, Y013_RS06710, rraA, thiC, WP_006551642.1, panD, Y013_RS05280, bioB, cobO, Y013_RS20810, mftC, moaCB, moaA, WP_024101357.1, Y013_RS15800, Y013_RS19155, Y013_RS19150, Y013_RS20435, WP_080678571.1, Y013_RS08985, folB, ribD, folP, WP_024102840.1, Y013_RS05660, Y013_RS21260, rpsA, WP_006552430.1, Y013_RS16240, Y013_RS02195, Y013_RS02040, WP_041803383.1, dxr, dxs, WP_080678445.1, Y013_RS10395, hsaB, Y013_RS24560, Y013_RS06050, Y013_RS12805, Y013_RS02720, Y013_RS01325, Y013_RS08165, Y013_RS03080, Y013_RS04830, hemL, Y013_RS23915, WP_041803563.1, WP_080678544.1, Y013_RS09100, gluQRS, Y013_RS21185, Y013_RS16530, mtr, folE, Y013_RS02115, Y013_RS11905, hemC, thiD, Y013_RS03625, WP_080678537.1, Y013_RS21205, Y013_RS06645, idi, ispG, Y013_RS12900, ispF, ispD, Y013_RS18795, Y013_RS07185, Y013_RS06875, panB, WP_063714176.1, Y013_RS21025, nudC, ligA, Y013_RS04505, nadE, Y013_RS00120, WP_006550892.1, Y013_RS00115, nadC, Y013_RS18530, Y013_RS08945, Y013_RS08890, serC, menD, panC, Y013_RS20855, WP_019289919.1, Y013_RS21680, coaA, Y013_RS18145, hemB, coaBC, Y013_RS01925, Y013_RS19610, prmC, coaD, nadA, WP_080678456.1, Y013_RS03865, ribH, Y013_RS02465, WP_024100381.1, Y013_RS08410, Y013_RS18035, Y013_RS16910, Y013_RS17200, cobA, Y013_RS21815, WP_024101705.1, Y013_RS08935, thiG, WP_080678487.1, Y013_RS00855, thiE, Y013_RS07195, Y013_RS09090, hemE